RNA processing > RNA modification > thiolation > CTU1-URM1 pathway
Ceratophyllum demersum, MapMan bin assignment (PLAZA 5.0)

Identifier: 16.5.5.1
Parent bin: RNA processing > RNA modification > thiolation
Child terms with annotated genes: RNA processing > RNA modification > thiolation > CTU1-URM1 pathway > mercaptopyruvate sulfurtransferase (MST/RDH) (2); RNA processing > RNA modification > thiolation > CTU1-URM1 pathway > sulfur carrier protein (URM1) (1); RNA processing > RNA modification > thiolation > CTU1-URM1 pathway > adenylyltransferase (CNX5) (1); RNA processing > RNA modification > thiolation > CTU1-URM1 pathway > CTU1-CTU2 tRNA thiouridylase complex (2)

RNA processing > RNA modification > thiolation > CTU1-URM1 pathway > mercaptopyruvate sulfurtransferase (MST/RDH) (2):
- CDE06G2006
- CDE02G0962

RNA processing > RNA modification > thiolation > CTU1-URM1 pathway > sulfur carrier protein (URM1) (1):
- CDE11G0029

RNA processing > RNA modification > thiolation > CTU1-URM1 pathway > adenylyltransferase (CNX5) (1):
CDE02G3733

RNA processing > RNA modification > thiolation > CTU1-URM1 pathway > CTU1-CTU2 tRNA thiouridylase complex (2):
CDE02G1215 CDE09G0169
